AMP biosynthesis via de novo pathway in Campylobacter hyointestinalis subsp. hyointestinalis

Class: Purine metabolism. Proteins placed by automatic annotation (unreviewed entries).

Sub-pathway: AMP from IMP
Step 1 of 2: adenylosuccinate synthase (EC 6.3.4.4). Genes: purA (ERS686654_00711, A0A2S5J7Z1)
  IMP + L-aspartate + GTP = N(6)-(1,2-dicarboxyethyl)-AMP + GDP + phosphate + 2 H(+) [RHEA:15753]
Step 2 of 2: adenylosuccinate lyase (EC 4.3.2.2). Genes: purB (ERS686654_01084, A0A0S4RZN3)
  N(6)-(1,2-dicarboxyethyl)-AMP = fumarate + AMP [RHEA:16853]
  (2S)-2-[5-amino-1-(5-phospho-beta-D-ribosyl)imidazole-4-carboxamido]succinate = 5-amino-1-(5-phospho-beta-D-ribosyl)imidazole-4-carboxamide + fumarate [RHEA:23920]
